EMBL GEMs Arthrobacter agilis 4041: Transport, extracellular
Organism: Arthrobacter agilis 4041
40 reactions and 29 genes.
The model file names no subsystems; reactions are grouped by the subsystem or pathway that their identifiers have in BiGG, VMH, KEGG or MetaCyc, so a group may be only a fragment of its pathway.

- 4-Aminobutanoate [extracellular space] + H+ [extracellular space] <-> 4-Aminobutanoate [cytosol] + H+ [cytosol]. 4 aminobutyrate reversible transport in via proton symport, encoded by WP_087072237.1.
- Acetoacetate [extracellular space] + H+ [extracellular space] <-> Acetoacetate [cytosol] + H+ [cytosol]. Acetoacetate transport via proton symport, no gene assigned.
- Acetaldehyde [extracellular space] <-> Acetaldehyde [cytosol]. Acetaldehyde reversible transport, spontaneous (no gene).
- Adenine [extracellular space] + H+ [extracellular space] -> Adenine [cytosol] + H+ [cytosol]. Adenine transport in via proton symport, no gene assigned.
- 2-Oxoglutarate [extracellular space] + H+ [extracellular space] <-> 2-Oxoglutarate [cytosol] + H+ [cytosol]. 2 oxoglutarate reversible transport via symport, encoded by WP_087072486.1.
- L-Alanine [extracellular space] + H+ [extracellular space] <-> L-Alanine [cytosol] + H+ [cytosol]. L alanine reversible transport via proton symport, encoded by WP_087074206.1.
- L-Arginine [extracellular space] + H+ [extracellular space] -> L-Arginine [cytosol] + H+ [cytosol]. L arganine reversible transport via proton symport, encoded by WP_087074006.1 or WP_087074645.1.
- L-Arginine [extracellular space] <-> L-Arginine [cytosol]. ARGtiDF, encoded by WP_087072986.1.
- Benzoate [extracellular space] <-> Benzoate [cytosol]. Benzoate transport (diffusion), spontaneous (no gene).
- CO2 [extracellular space] <-> CO2 [cytosol]. CO2 transporter via diffusion, spontaneous (no gene).
- Deoxyadenosine [extracellular space] + H+ [extracellular space] -> Deoxyadenosine [cytosol] + H+ [cytosol]. Deoxyadenosine transport in via proton symport, encoded by WP_087071791.1.
- ATP [cytosol] + H2O [cytosol] + Deoxyribose [extracellular space] -> ADP [cytosol] + H+ [cytosol] + Phosphate [cytosol] + Deoxyribose [cytosol]. Deoxyribose transport via ABC system, no gene assigned.
- Ethanolamine [extracellular space] <-> Ethanolamine [cytosol]. Ethanolamine transport via diffusion  extracellular, no gene assigned.
- D-Glyceraldehyde [extracellular space] <-> D-Glyceraldehyde [cytosol]. Glyceraldehyde facilitated diffusion, encoded by WP_087075769.1.
- Glycerol [cytosol] <-> Glycerol [extracellular space]. Glycerol transport via channel, encoded by WP_087075769.1.
- Glycine [extracellular space] + H+ [extracellular space] <-> Glycine [cytosol] + H+ [cytosol]. Glycine reversible transport via proton symport, encoded by WP_087074206.1.
- Guanosine [extracellular space] + H+ [extracellular space] -> Guanosine [cytosol] + H+ [cytosol]. Guanosine transport in via proton symport, encoded by WP_087071791.1.
- Guanine [extracellular space] + H+ [extracellular space] -> Guanine [cytosol] + H+ [cytosol]. Guanine reversible transport via proton symport, encoded by WP_087072717.1.
- H2O [extracellular space] <-> H2O [cytosol]. H2O transport via diffusion, encoded by WP_087076198.1 (can also be spontaneous).
- Hydrogen sulfide [extracellular space] <-> Hydrogen sulfide [cytosol]. H2St, spontaneous (no gene).
- H+ [extracellular space] + Hypoxanthine [extracellular space] -> H+ [cytosol] + Hypoxanthine [cytosol]. Hypoxanthine reversible transport via proton symport, encoded by WP_087072717.1.
- H+ [extracellular space] + L-Idonate [extracellular space] <-> H+ [cytosol] + L-Idonate [cytosol]. L-idonate transport via proton symport, reversible (EC 3.6.3), encoded by WP_087071617.1.
- H+ [extracellular space] + Potassium [extracellular space] -> H+ [cytosol] + Potassium [cytosol]. Potassium reversible transport  via proton symport, encoded by WP_087072346.1 or WP_087073563.1 or (WP_087072348.1 and WP_087074562.1).
- H+ [extracellular space] + L-Lysine [extracellular space] -> H+ [cytosol] + L-Lysine [cytosol]. L lysine reversible transport via proton symport, encoded by WP_087072033.1.
- L-Lysine [extracellular space] <-> L-Lysine [cytosol]. LYStiDF, encoded by WP_087072986.1.
- Sodium [cytosol] + H+ [extracellular space] -> H+ [cytosol] + Sodium [extracellular space]. Sodium proton antiporter  HNA is 11, encoded by WP_087072711.1 or WP_087074166.1 or WP_087074168.1 or WP_087074170.1 or WP_087074175.1 or WP_087075380.1.
- Ammonium [extracellular space] <-> Ammonium [cytosol]. Ammonia reversible transport, encoded by WP_087071892.1 (can also be spontaneous).
- NMN [extracellular space] -> NMN [cytosol]. NMN permease, encoded by WP_087073339.1.
- Nitric oxide [extracellular space] <-> Nitric oxide [cytosol]. NO transport (diffusion), no gene assigned.
- O2 [extracellular space] <-> O2 [cytosol]. O2 transport  diffusion, spontaneous (no gene).
- Ornithine [extracellular space] <-> Ornithine [cytosol]. Ornithine transport via diffusion, encoded by WP_087072986.1.
- H+ [extracellular space] + Phosphate [extracellular space] <-> H+ [cytosol] + Phosphate [cytosol]. Phosphate reversible transport via symport, encoded by WP_087072490.1.
- H+ [extracellular space] + (R)-Pantothenate [extracellular space] <-> H+ [cytosol] + (R)-Pantothenate [cytosol]. Pantothenate reversible transport via proton symport, encoded by WP_087072201.1.
- H+ [extracellular space] + L-Proline [extracellular space] <-> H+ [cytosol] + L-Proline [cytosol]. L proline reversible transport via proton symport, encoded by WP_087075424.1.
- Sodium [extracellular space] + L-Proline [extracellular space] -> Sodium [cytosol] + L-Proline [cytosol]. Na+/Proline-L symporter, encoded by WP_087075424.1.
- Spermidine [cytosol] + H+ [extracellular space] -> H+ [cytosol] + Spermidine [extracellular space]. Spermidine transport out via proton antiport, encoded by WP_087076016.1.
- H+ [extracellular space] + Succinate [extracellular space] <-> H+ [cytosol] + Succinate [cytosol]. Succinate transport via proton symport, encoded by WP_087073760.1.
- Urea [extracellular space] <-> Urea [cytosol]. Urea transport via facilitate diffusion, encoded by WP_087075769.1.
- Xanthine [extracellular space] <-> Xanthine [cytosol]. Xanthine reversible transport, no gene assigned.
- H+ [extracellular space] + Xanthosine [extracellular space] <-> H+ [cytosol] + Xanthosine [cytosol]. Xanthosine transport in via proton symport, encoded by WP_087071791.1.